A KEGG organism pathway
Organism: Vogesella sp. XCS3 (Prokaryotes > Bacteria > Betaproteobacteria > Vogesella)
The steps and any description are KEGG's general ones. This genome's genes are matched to them by orthology.
Only part of this genome's gene assignments is listed here.

[Genes]
* mnmA (LCH97_07495): tRNA-uridine 2-sulfurtransferase [K00566; EC 2.8.1.13]
* LCH97_14600: sulfurtransferase [K01011; EC 2.8.1.1, 2.8.1.2]
* thiS (LCH97_16420): sulfur carrier protein [K03154]
* moaC (LCH97_03960): cyclic pyranopterin monophosphate synthase [K03637; EC 4.6.1.17]
* moaC (LCH97_16110): cyclic pyranopterin monophosphate synthase [K03637; EC 4.6.1.17]
* moaA (LCH97_05110): GTP 3',8-cyclase [K03639; EC 4.1.99.22]
* moaA (LCH97_16140): GTP 3',8-cyclase [K03639; EC 4.1.99.22]
* mog (LCH97_03125): molybdopterin adenylyltransferase [K03831; EC 2.7.7.75]
* LCH97_11215: sulfurtransferase TusA family protein [K04085; EC 2.8.1.-]
* moeB (LCH97_10285): molybdopterin-synthase adenylyltransferase [K21029; EC 2.7.7.80]

Name of this pathway: Sulfur relay system - Vogesella sp. XCS3
KEGG pathway vox04122
Class: Genetic Information Processing > Folding, sorting and degradation
